Thyroid hormone biosynthesis in Panurus biarmicus

Class: Hormone biosynthesis. Proteins placed by automatic annotation (unreviewed entries).

Member: NAD(P)H oxidase (H2O2-forming) (EC 1.6.3.1). Genes: Duox2 (PANBIA_R08436, A0A7K6M7R2)
  NADH + O2 + H(+) = H2O2 + NAD(+) [RHEA:11264]
  NADPH + O2 + H(+) = H2O2 + NADP(+) [RHEA:11260]
